Clade-specific metabolism > Brassicaceae > glucosinolate biosynthesis > secondary modifications
Malus domestica, MapMan bin assignment (PLAZA 5.0)

Identifier: 30.1.1.10
Parent bin: Clade-specific metabolism > Brassicaceae > glucosinolate biosynthesis
Child terms with annotated genes: Clade-specific metabolism > Brassicaceae > glucosinolate biosynthesis > secondary modifications > benzoyl-CoA ligase (BZO1) (2)

Clade-specific metabolism > Brassicaceae > glucosinolate biosynthesis > secondary modifications > benzoyl-CoA ligase (BZO1) (2):
MD09G1280400, MD17G1287600
